Organism: Terasakiella SH-1, genome GCF_004564135.1 (Alphaproteobacteria); 21 of 24 orthologous groups of one pathway present.

- CysG, Uroporphyrinogen-III C-methyltransferase (COG0007; EC 2.1.1.107): E4K71_RS03830 (WP_135076829.1, 251 aa), E4K71_RS13410 (WP_135080407.1, 259 aa)
- CobF, Precorrin-2 methylase (COG2243; EC 2.1.1.130): E4K71_RS13185 (WP_135080300.1, 234 aa)
- CobJ, Precorrin-3B methylase (COG1010; EC 2.1.1.131): E4K71_RS13180 (WP_135080298.1, 604 aa)
- CobM, Precorrin-4 methylase (COG2875; EC 2.1.1.133;EC 2.1.1.271): E4K71_RS13175 (WP_135080296.1, 253 aa)
- CobK, Precorrin-6x reductase (COG2099; EC 1.3.1.54): E4K71_RS13400 (WP_135080405.1, 252 aa)
- CobL, Precorrin-6B methylase 1 (COG2241; EC 2.1.1.132): E4K71_RS13190 (WP_135080302.1, 396 aa)
- CobL, Precorrin-6B methylase 2 (COG2242; EC 2.1.1.132): E4K71_RS13190 (WP_135080302.1, 396 aa)
- CobH, Precorrin-8X methylmutase CbiC/CobH (COG2082; EC 5.4.99.61): E4K71_RS18465 (WP_240796809.1, 516 aa)
- CobB, Cobyrinic acid a,c-diamide synthase (COG1797; EC 6.3.5.9;EC6.3.5.11): E4K71_RS13425 (WP_135080413.1, 445 aa)
- CobN, Cobalamin biosynthesis protein CobN, Mg-chelatase (COG1429; EC 6.6.1.2): E4K71_RS14930 (WP_135080978.1, 1244 aa)
- CobT2, Cobalamin biosynthesis cobaltochelatase CobT subunit (COG4547; EC 6.6.1.2): E4K71_RS10420 (WP_135079300.1, 616 aa)
- BtuR, ATP:corrinoid adenosyltransferase (COG2109; EC 2.5.1.17): E4K71_RS15830 (WP_135081241.1, 201 aa)
- PduO, Cob(II)alamin adenosyltransferase (COG2096; EC 2.5.1.17): E4K71_RS15235 (WP_135081092.1, 187 aa)
- CobQ, Cobyric acid synthase (COG1492; EC 6.3.5.10): E4K71_RS15820 (WP_135081239.1, 488 aa)
- CbiB, Cobalamin biosynthesis protein CobD/CbiB (COG1270; EC 6.3.1.10): E4K71_RS15840 (WP_135081243.1, 330 aa)
- CobU, Adenosyl cobinamide kinase/adenosyl cobinamide phosphate guanylyltransferase (COG2087; EC 2.7.7.62;EC 2.7.1.156): E4K71_RS14520 (WP_206201914.1, 166 aa)
- CobS, Cobalamin synthase CobS (adenosylcobinamide-GDP ribazoletransferase) (COG0368; EC 2.7.8.26): E4K71_RS14175 (WP_167730576.1, 264 aa)
- SirB, Sirohydrochlorin ferrochelatase (COG2138; EC 4.99.1.3): E4K71_RS03825 (WP_135076826.1, 270 aa), E4K71_RS13200 (WP_135080331.1, 318 aa)
- CbiG, Cobalt-precorrin 5A hydrolase (COG2073; EC 3.7.1.12): E4K71_RS13180 (WP_135080298.1, 604 aa)
- CbiD, Cobalt-precorrin-5B methyltransferase (COG1903; EC 2.1.1.195): E4K71_RS13405 (WP_240796810.1, 362 aa)
- CobT, NaMN:DMB phosphoribosyltransferase (COG2038; EC 2.4.2.21): E4K71_RS14180 (WP_135080693.1, 342 aa)
Not found in this genome: CobY (COG2266), CbiK (COG4822), CbiZ (COG1865)

Pathway or system: Cobalamine/B12 biosynthesis.
